Pentose and glucuronate interconversion in Aminivibrio pyruvatiphilus

Class: Carbohydrate metabolism. Proteins placed by automatic annotation (unreviewed entries).

Member: glucuronate isomerase (EC 5.3.1.12). Genes: uxaC (C8D99_10151, A0A4R8MLP0)
  D-glucuronate = D-fructuronate [RHEA:13049]
  aldehydo-D-galacturonate = keto-D-tagaturonate [RHEA:27702]
Member: mannonate dehydratase (EC 4.2.1.8). Genes: C8D99_107121 (A0A4R8M6X0), uxuA (C8D99_102261, A0A4R8MC40)
  D-mannonate = 2-dehydro-3-deoxy-D-gluconate + H2O [RHEA:20097]
